Glycolysis in Halonotius roseus

Class: Carbohydrate degradation. Proteins placed by automatic annotation (unreviewed entries).

Sub-pathway: D-glyceraldehyde 3-phosphate and glycerone phosphate from D-glucose
Step 2 of 4: glucose-6-phosphate isomerase (EC 5.3.1.9). Genes: pgi (EWF95_09430, A0A544QP82)
  alpha-D-glucose 6-phosphate = beta-D-fructose 6-phosphate [RHEA:11816]

Sub-pathway: D-glyceraldehyde 3-phosphate from glycerone phosphate
Step 1 of 1: triose-phosphate isomerase (EC 5.3.1.1). Genes: tpiA (EWF95_13280, A0A544QL48)
  D-glyceraldehyde 3-phosphate = dihydroxyacetone phosphate [RHEA:18585]

Sub-pathway: pyruvate from D-glyceraldehyde 3-phosphate
Step 2 of 5: phosphoglycerate kinase (EC 2.7.2.3). Genes: pgk (EWF95_05405, A0A544QSD3)
  (2R)-3-phosphoglycerate + ATP = (2R)-3-phospho-glyceroyl phosphate + ADP [RHEA:14801]
Step 3 of 5: phosphoglycerate mutase (2,3-diphosphoglycerate-dependent) (EC 5.4.2.11); phosphoglycerate mutase (2,3-diphosphoglycerate-independent) (EC 5.4.2.12). Genes: gpmI (EWF95_07425, A0A544QN32)
  (2R)-2-phosphoglycerate = (2R)-3-phosphoglycerate [RHEA:15901]
Step 4 of 5: phosphopyruvate hydratase (EC 4.2.1.11). Genes: eno (EWF95_12385, A0A544QKL9)
  (2R)-2-phosphoglycerate = phosphoenolpyruvate + H2O [RHEA:10164]
Step 5 of 5: pyruvate kinase (EC 2.7.1.40). Genes: pyk (EWF95_03945, A0A544QRN2)
  pyruvate + ATP = phosphoenolpyruvate + ADP + H(+) [RHEA:18157]
